Organism: Roseovarius azorensis. Proteins placed by automatic annotation (unreviewed entries).

Sub-pathway: 5-phospho-alpha-D-ribose 1-diphosphate from D-ribose 5-phosphate (route I)
Step 1 of 1: ribose-phosphate diphosphokinase (EC 2.7.6.1). Genes: prs (SAMN05443999_110110, A0A1H7UJ37)
  D-ribose 5-phosphate + ATP = 5-phospho-alpha-D-ribose 1-diphosphate + AMP + H(+) [RHEA:15609]

Sub-pathway: 5-phospho-alpha-D-ribose 1-diphosphate from D-ribose 5-phosphate (route II)
Step 3 of 3: ribose 1,5-bisphosphate phosphokinase (EC 2.7.4.23). Genes: phnN (SAMN05443999_11028, A0A1H7UBC4)
  alpha-D-ribose 1,5-bisphosphate + ATP = 5-phospho-alpha-D-ribose 1-diphosphate + ADP [RHEA:20109]

Pathway: 5-phospho-alpha-D-ribose 1-diphosphate biosynthesis (metabolic intermediate biosynthesis) in Roseovarius azorensis.
